Organism: Tulasnella calospora MUT 4182. Proteins placed by automatic annotation (unreviewed entries).

Sub-pathway: UDP-alpha-D-glucuronate from UDP-alpha-D-glucose
Step 1 of 1: UDP-glucose 6-dehydrogenase (EC 1.1.1.22). Genes: M407DRAFT_79560 (A0A0C3QC60)
  UDP-alpha-D-glucose + 2 NAD(+) + H2O = UDP-alpha-D-glucuronate + 2 NADH + 3 H(+) [RHEA:23596]

Pathway: UDP-alpha-D-glucuronate biosynthesis (nucleotide-sugar biosynthesis) in Tulasnella calospora MUT 4182.
